Myo-inositol degradation into D-glucuronate in Panicum hallii var. hallii

Class: Polyol metabolism. Proteins placed by automatic annotation (unreviewed entries).

Sub-pathway: D-glucuronate from myo-inositol
Step 1 of 1: inositol oxygenase (EC 1.13.99.1). Genes: GQ55_4G111300 (A0A2T7DXH9)
  myo-inositol + O2 = D-glucuronate + H2O + H(+) [RHEA:23696]
